Siroheme biosynthesis in Flavobacterium pectinovorum

Class: Porphyrin-containing compound metabolism. Proteins placed by automatic annotation (unreviewed entries).

Sub-pathway: sirohydrochlorin from precorrin-2
Step 1 of 1: precorrin-2 dehydrogenase (EC 1.3.1.76). Genes: EAH81_14045 (A0A502EQN2)
  precorrin-2 + NAD(+) = sirohydrochlorin + NADH + 2 H(+) [RHEA:15613]
